UDP-alpha-D-glucuronate biosynthesis in Rhodococcus erythropolis PR4

Class: Nucleotide-sugar biosynthesis. Proteins placed by automatic annotation (unreviewed entries).

Sub-pathway: UDP-alpha-D-glucuronate from UDP-alpha-D-glucose
Step 1 of 1: UDP-glucose 6-dehydrogenase (EC 1.1.1.22). Genes: udg (RER_13140, C0ZT49), udg (RER_13260, C0ZT61), udg (RER_13290, C0ZT64)
  UDP-alpha-D-glucose + 2 NAD(+) + H2O = UDP-alpha-D-glucuronate + 2 NADH + 3 H(+) [RHEA:23596]
